Mureine biosynthesis in Roseburia hominis A2-183

Genome GCF_000225345.1 (Clostridia); 11 of 11 orthologous groups present.

- MurA, UDP-N-acetylglucosamine enolpyruvyl transferase (COG0766; EC 2.5.1.7): RHOM_RS02160 (WP_014078616.1, 430 aa)
  phosphoenolpyruvate + UDP-N-acetyl-alpha-D-glucosamine = UDP-N-acetyl-3-O-(1-carboxyvinyl)-alpha-D-glucosamine + phosphate
- MurB, UDP-N-acetylmuramate dehydrogenase (COG0812; 1.3.1.98): RHOM_RS02395 (WP_014078664.1, 302 aa)
  UDP-N-acetyl-alpha-D-muramate + NADP(+) = UDP-N-acetyl-3-O-(1-carboxyvinyl)-alpha-D-glucosamine + NADPH + H(+)
- MurC, UDP-N-acetylmuramate-alanine ligase (COG0773; EC 6.3.2.8): RHOM_RS12785 (WP_014080747.1, 459 aa)
  UDP-N-acetyl-alpha-D-muramate + L-alanine + ATP = UDP-N-acetyl-alpha-D-muramoyl-L-alanine + ADP + phosphate + H(+)
- MurD, UDP-N-acetylmuramoylalanine-D-glutamate ligase (COG0771; EC 6.3.2.9): RHOM_RS08990 (WP_014079986.1, 454 aa)
  UDP-N-acetyl-alpha-D-muramoyl-L-alanine + D-glutamate + ATP = UDP-N-acetyl-alpha-D-muramoyl-L-alanyl-D-glutamate + ADP + phosphate + H(+)
- MurE, UDP-N-acetylmuramyl tripeptide synthase (COG0769; EC 6.3.2.13): RHOM_RS09800 (WP_014080153.1, 527 aa), RHOM_RS10790 (WP_014080340.1, 503 aa)
  UDP-N-acetyl-alpha-D-muramoyl-L-alanyl-D-glutamate + meso-2,6-diaminopimelate + ATP = UDP-N-acetyl-alpha-D-muramoyl-L-alanyl-gamma-D-glutamyl-meso-2,6-diaminopimelate + ADP + phosphate + H(+)
- MurF, UDP-N-acetylmuramyl pentapeptide synthase (COG0770; EC 6.3.2.10): RHOM_RS02145 (WP_044024784.1, 472 aa)
  UDP-N-acetyl-alpha-D-muramoyl-L-alanyl-gamma-D-glutamyl-L-lysine + D-alanyl-D-alanine + ATP = UDP-N-acetyl-alpha-D-muramoyl-L-alanyl-gamma-D-glutamyl-L-lysyl-D-alanyl-D-alanine + ADP + phosphate + H(+)
- Rfe, UDP-N-acetylmuramyl pentapeptide phosphotransferase/UDP-N-acetylglucosamine-1-phosphate transferase (COG0472; EC 2.7.8.13): RHOM_RS08995 (WP_014079987.1, 317 aa)
  UDP-N-acetyl-alpha-D-muramoyl-L-alanyl-gamma-D-glutamyl-L-lysyl-D-alanyl-D-alanine + di-trans,octa-cis-undecaprenyl phosphate = Mur2Ac(oyl-L-Ala-gamma-D-Glu-L-Lys-D-Ala-D-Ala)-di-trans,octa-cis-undecaprenyl diphosphate + UMP
- MurG, UDP-N-acetylglucosamine:LPS N-acetylglucosamine transferase (COG0707; EC 2.4.1.227): RHOM_RS01185 (WP_014078458.1, 390 aa), RHOM_RS15275 (WP_014081172.1, 357 aa)
  Mur2Ac(oyl-L-Ala-gamma-D-Glu-L-Lys-D-Ala-D-Ala)-di-trans,octa-cis-undecaprenyl diphosphate + UDP-N-acetyl-alpha-D-glucosamine = beta-D-GlcNAc-(1->4)-Mur2Ac(oyl-L-Ala-gamma-D-Glu-L-Lys-D-Ala-D-Ala)-di-trans,octa-cis-undecaprenyl diphosphate + UDP + H(+)
- MurI, Glutamate racemase (COG0796; EC 5.1.1.3): RHOM_RS12385 (WP_014080661.1, 270 aa)
  L-glutamate = D-glutamate
- DdlA, D-alanine-D-alanine ligase (COG1181; EC 6.3.2.4): RHOM_RS02140 (WP_014078612.1, 351 aa)
  2 D-alanine + ATP = D-alanyl-D-alanine + ADP + phosphate + H(+)
- Alr, Alanine racemase (COG0787; EC 5.1.1.1): RHOM_RS15520 (WP_014081223.1, 389 aa)
  L-alanine = D-alanine
